Target: Arhgef26
Organism: Mus musculus (translated from human by orthology)
Identifier: D3YYY8

Regulation collected from pathway and interaction resources:
Ar (Androgen receptor) regulates transcription of Arhgef26 [HTRIdb; PMID 20610535]
Foxp3 (Forkhead box protein P3) regulates transcription of Arhgef26 [HTRIdb; PMID 20554955]